CMP-3-deoxy-D-manno-octulosonate biosynthesis in Methylotenera oryzisoli

Class: Nucleotide-sugar biosynthesis. Proteins placed by automatic annotation (unreviewed entries).

Sub-pathway: CMP-3-deoxy-D-manno-octulosonate from 3-deoxy-D-manno-octulosonate and CTP
Step 1 of 1: 3-deoxy-manno-octulosonate cytidylyltransferase (EC 2.7.7.38). Genes: kdsB (C3Y98_00010, A0A4Y9VV41)
  3-deoxy-alpha-D-manno-oct-2-ulosonate + CTP = CMP-3-deoxy-beta-D-manno-octulosonate + diphosphate [RHEA:23448]
